EMBL GEMs Pontibaca methylaminivorans DSM 21219: Methylglyoxal Metabolism
Organism: Pontibaca methylaminivorans DSM 21219
4 reactions and 2 genes.
The model file names no subsystems; reactions are grouped by the subsystem or pathway that their identifiers have in BiGG, VMH, KEGG or MetaCyc, so a group may be only a fragment of its pathway.

1. Methylglyoxal synthase (MGSA), EC 4.2.3.3
   Dihydroxyacetone phosphate => Methylglyoxal + Phosphate  (cytosol)
   Genes: none (spontaneous)

2. L-Lactaldehyde:NADP+ 1-oxidoreductase (LALDO3), EC 1.2.1.49
   H+ + Methylglyoxal + NADPH => L-Lactaldehyde + NADP+  (cytosol)

3. Lactoylglutathione lyase (LGTHL), EC 4.4.1.5
   Reduced glutathione + Methylglyoxal => (R)-S-Lactoylglutathione  (cytosol)
   Genes: WP_076649922.1

4. Hydroxyacylglutathione hydrolase (GLYOX), EC 3.1.2.6
   H2O + (R)-S-Lactoylglutathione => Reduced glutathione + H+ + D-Lactate  (cytosol)
   Genes: WP_076646593.1